Secondary metabolism > betaines > glycinebetaine biosynthesis > betaine-aldehyde dehydrogenase
Quercus lobata, MapMan bin assignment (PLAZA 5.0)

Identifier: 9.3.1.2
Parent bin: Secondary metabolism > betaines > glycinebetaine biosynthesis

Genes assigned to this bin (2):
- LOC115976742 (betaine aldehyde dehydrogenase 1, chloroplastic-like)
- LOC115964199 (betaine aldehyde dehydrogenase 1, chloroplastic)
